Organism: Brassica oleracea
Source: MapMan bin assignment (PLAZA 5.0)

Genes assigned to this bin (3):
- BolSC28t60320H
- BolSC28t60390H
- BolSC28t60422H

MapMan bin: Cellular respiration > oxidative phosphorylation > cytochrome c > CCM cytochrome c maturation system (system I) > CcmABC complex > component CcmC
Identifier: 2.4.4.2.1.3
Parent bin: Cellular respiration > oxidative phosphorylation > cytochrome c > CCM cytochrome c maturation system (system I) > CcmABC complex
